Pathway: Phosphotransferase system (PTS) - Chelatococcus daeguensis
KEGG pathway cdq02060
Organism: Chelatococcus daeguensis (Prokaryotes > Bacteria > Alphaproteobacteria > Chelatococcus)
Genes are placed on KEGG's reference pathway by orthology. The organism may not use every step.
Class: Environmental Information Processing > Membrane transport

[Interactions and regulation (reference wiring, genes placed by orthology)]
  BOQ54_03650 [ptsI] activates BOQ54_01015 [ptsH] by phosphorylation.
  BOQ54_01015 [ptsH] activates BOQ54_01020 [manXa], the complex of BOQ54_03640 [srlE] + BOQ54_03645 [srlB] + BOQ54_03635 [srlA] and the complex of BOQ54_03655 [gatB] + BOQ54_03665 [gatC] + BOQ54_03660 [gatA] by phosphorylation.
  BOQ54_01020 [manXa] is linked to D-Mannose 6-phosphate (relation type not given).
  The complex of BOQ54_03655 [gatB] + BOQ54_03665 [gatC] + BOQ54_03660 [gatA] is linked to Galactitol 1-phosphate (relation type not given).
  The complex of BOQ54_03640 [srlE] + BOQ54_03645 [srlB] + BOQ54_03635 [srlA] is linked to Sorbitol 6-phosphate (relation type not given).
  D-Mannose is linked to BOQ54_01020 [manXa] (relation type not given).
  Nitrogen is linked to BOQ54_14365 [ptsN] (relation type not given).
  D-Sorbitol is linked to the complex of BOQ54_03640 [srlE] + BOQ54_03645 [srlB] + BOQ54_03635 [srlA] (relation type not given).
  Galactitol is linked to the complex of BOQ54_03655 [gatB] + BOQ54_03665 [gatC] + BOQ54_03660 [gatA] (relation type not given).

[Genes]
  BOQ54_03650: phosphoenolpyruvate--protein phosphotransferase [K08483; EC 2.7.3.9]
  BOQ54_01015: serine kinase [K02784]
  BOQ54_01020: PTS fructose transporter subunit IIA [K02793; EC 2.7.1.191]
  BOQ54_03645: PTS cellobiose transporter subunit IIB [K02781; EC 2.7.1.198]
  BOQ54_03640: PTS sorbitol transporter subunit IIB [K02782; EC 2.7.1.198]
  BOQ54_03635: PTS sorbitol transporter subunit IIC [K02783]
  BOQ54_03660: PTS sugar transporter subunit IIA [K02773; EC 2.7.1.200]
  BOQ54_03655: PTS galactitol transporter subunit IIB [K02774; EC 2.7.1.200]
  BOQ54_03665: PTS sugar transporter subunit IIC [K02775]
  BOQ54_02725: phosphoenolpyruvate--protein phosphotransferase [K08484; EC 2.7.3.9]
  BOQ54_14365: PTS IIA-like nitrogen-regulatory protein PtsN [K02806; EC 2.7.1.-]
